Mannose type O-glycan biosynthesis - Triplophysa rosa
KEGG pathway tros00515
Organism: Triplophysa rosa (Eukaryotes > Animals > Fishes > Cypriniformes)
Projected from a reference pathway through KEGG orthologs, so not all of it need apply to this organism.
Class: Metabolism > Glycan biosynthesis and metabolism

[O-glycan biosynthesis, mannose type (core M3) (module M00872, complete in this genome)]
Step 1: Dolichyl phosphate D-mannose + [Protein]-L-serine => (Man)1 (Ser/Thr)1. Dolichyl phosphate D-mannose + [Protein]-L-serine <=> Dolichyl phosphate + G13027 (R07620, EC 2.4.1.109). Catalysed by dolichyl-phosphate-mannose-protein mannosyltransferase: pomt2 (130560161), pomt1 (130569205).
Step 2: (Man)1 (Ser/Thr)1 => (GlcNAc)1 (Man)1 (Ser/Thr)1. UDP-N-acetyl-D-glucosamine + G13027 <=> UDP + G13087 (R11407, EC 2.4.1.312). Catalysed by protein O-mannose beta-1,4-N-acetylglucosaminyltransferase: pomgnt2 (130558627).
Step 3: (GlcNAc)1 (Man)1 (Ser/Thr)1 => O-mannose core M3. G13087 + UDP-N-acetyl-D-galactosamine <=> O-mannose core M3 + UDP (R12292, EC 2.4.1.313). Catalysed by beta-1,3-N-acetylgalactosaminyltransferase 2: b3galnt2 (130559120).
Step 4: O-mannose core M3 => Phospho-core M3. O-mannose core M3 + ATP <=> Phospho-core M3 + ADP (R12293, EC 2.7.1.183). Catalysed by glycoprotein-mannosyl O6-kinase: pomk (130558850).
Step 5: New starting compound: CTP + D-Ribitol 5-phosphate => CDP-ribitol. CTP + D-Ribitol 5-phosphate <=> Diphosphate + CDP-ribitol (R02921, EC 2.7.7.40). Catalysed by D-ribitol-5-phosphate cytidylyltransferase: crppa (130564667).
Step 6: CDP-ribitol + Phospho-core M3 => (GalNAc)1 (GlcNAc)1 (Man)1 (Rib-ol)1 (P)2 (Ser/Thr)1. Phospho-core M3 + CDP-ribitol <=> G13093 + CMP (R12294, EC 2.7.8.-). Catalysed by fukutin: fktn (130568818).
Step 7: (GalNAc)1 (GlcNAc)1 (Man)1 (Rib-ol)1 (P)2 (Ser/Thr)1 => (GalNAc)1 (GlcNAc)1 (Man)1 (Rib-ol)2 (P)3 (Ser/Thr)1. G13093 + CDP-ribitol <=> G13094 + CMP (R12295, EC 2.7.8.-). Catalysed by fukutin-related protein: fkrp (130564768).
Step 8: (GalNAc)1 (GlcNAc)1 (Man)1 (Rib-ol)2 (P)3 (Ser/Thr)1 => (GalNAc)1 (GlcNAc)1 (Man)1 (Rib-ol)2 (Xyl)1 (P)3 (Ser/Thr)1. UDP-D-xylose + G13094 <=> UDP + G13095 (R12244, EC 2.4.2.61). Catalysed by alpha-dystroglycan beta1,4-xylosyltransferase: rxylt1 (130563100).
Step 9: (GalNAc)1 (GlcNAc)1 (Man)1 (Rib-ol)2 (Xyl)1 (P)3 (Ser/Thr)1 => (GalNAc)1 (GlcA)1 (GlcNAc)1 (Man)1 (Rib-ol)2 (Xyl)1 (P)3 (Ser/Thr)1. G13095 + UDP-D-glucuronate <=> G13096 + UDP (R12296, EC 2.4.1.-). Catalysed by beta-1,4-glucuronyltransferase 1: b4gat1 (130556059).
Step 10: (GalNAc)1 (GlcA)1 (GlcNAc)1 (Man)1 (Rib-ol)2 (Xyl)1 (P)3 (Ser/Thr)1 => (GalNAc)1 (GlcA)1 (GlcNAc)1 (Man)1 (Rib-ol)2 (Xyl)2 (P)3 (Ser/Thr)1. G13096 + UDP-D-xylose <=> G13097 + UDP (R12297, EC 2.4.2.-). Catalysed by glycosyltransferase-like protein LARGE: large1 (130547714), large2 (130562648).
Step 11: (GalNAc)1 (GlcA)1 (GlcNAc)1 (Man)1 (Rib-ol)2 (Xyl)2 (P)3 (Ser/Thr)1 => (GalNAc)1 (GlcA)2 (GlcNAc)1 (Man)1 (Rib-ol)2 (Xyl)2 (P)3 (Ser/Thr)1. G13097 + UDP-D-glucuronate <=> G13098 + UDP (R12298, EC 2.4.1.-). Catalysed by glycosyltransferase-like protein LARGE: large1, large2.

[Further reactions]
- (Man)1 (Ser/Thr)1 => (GlcNAc)1 (Man)1 (Ser/Thr)1. UDP-N-acetyl-D-glucosamine + G13027 <=> UDP + G13026 (R07619, EC 2.4.1.-). Catalysed by beta-1,2-N-acetylglucosaminyltransferase: pomgnt1 (130557169).
- (GlcNAc)1 (Man)1 (Ser/Thr)1 => (GlcNAc)2 (Man)1 (Ser/Thr)1. UDP-N-acetyl-D-glucosamine + G13026 <=> UDP + G13028 (R07621, EC 2.4.1.-). Catalysed by mannosyl alpha-1,6-glycoprotein beta-1,6-N-acetyl-glucosaminyltransferase, isozyme B: mgat5b (130561272).

[Other genes on the map]
- b3gat1b (130546219): galactosylgalactosylxylosylprotein 3-beta-glucuronosyltransferase 1 [K00735; EC 2.4.1.135]
- b3gat1a (130562855): galactosylgalactosylxylosylprotein 3-beta-glucuronosyltransferase 1 [K00735; EC 2.4.1.135]
- st3gal3b (130553922): ST3 beta-galactoside alpha-2,3-sialyltransferase 3b isoform X1 [K00781; EC 2.4.3.6]
- st3gal3a (130556416): ST3 beta-galactoside alpha-2,3-sialyltransferase 3a isoform X1 [K00781; EC 2.4.3.6]
- fut9a (130560777): 4-galactosyl-N-acetylglucosaminide 3-alpha-L-fucosyltransferase 9 [K03663; EC 2.4.1.152]
- 130567626: 4-galactosyl-N-acetylglucosaminide 3-alpha-L-fucosyltransferase 9-like [K03663; EC 2.4.1.152]
- 130567790: 4-galactosyl-N-acetylglucosaminide 3-alpha-L-fucosyltransferase 9-like isoform X1 [K03663; EC 2.4.1.152]
- 130565058: galactoside alpha-1,3-fucosyltransferase 4 [K07632; EC 2.4.1.-]
- b4galt1 (130553360): beta-1,4-galactosyltransferase 1 [K07966; EC 2.4.1.22, 2.4.1.90, 2.4.1.38, 2.4.1.-]
- b4galt1l (130563630): beta-1,4-galactosyltransferase 1 [K07966; EC 2.4.1.22, 2.4.1.90, 2.4.1.38, 2.4.1.-]
- b4galt2 (130554485): beta-1,4-galactosyltransferase 2 [K07967; EC 2.4.1.22, 2.4.1.90, 2.4.1.38, 2.4.1.-]
- b4galt3 (130545433): beta-1,4-galactosyltransferase 3 [K07968; EC 2.4.1.90, 2.4.1.38, 2.4.1.-]
- si:dkey-199f5.8 (130558099): beta-1,4-galactosyltransferase 3 [K07968; EC 2.4.1.90, 2.4.1.38, 2.4.1.-]
- chst10 (130550672): carbohydrate 3-sulfotransferase 10 [K09674; EC 2.8.2.-]
- b3gat2 (130559504): galactosylgalactosylxylosylprotein 3-beta-glucuronosyltransferase 2 [K10157; EC 2.4.1.135]

[Modules complete in this genome]
- O-glycan biosynthesis, mannose type (core M3) (M00872)
